Phosphatidylglycerol biosynthesis in Bacillus timonensis

Class: Phospholipid metabolism. Proteins placed by automatic annotation (unreviewed entries).

Sub-pathway: phosphatidylglycerol from CDP-diacylglycerol
Step 1 of 2: CDP-diacylglycerol--glycerol-3-phosphate 1-phosphatidyltransferase (EC 2.7.8.5). Genes: pgsA (E1I69_23790, A0A4S3PKF5)
  a CDP-1,2-diacyl-sn-glycerol + sn-glycerol 3-phosphate = a 1,2-diacyl-sn-glycero-3-phospho-(1'-sn-glycero-3'-phosphate) + CMP + H(+) [RHEA:12593]
